Organism: Solanum lycopersicum
Source: MapMan bin assignment (MapMan store resource 539)

Genes assigned to this bin (1):
- FIE (fertilization-independent endosperm protein)

MapMan bin: Chromatin organisation > post-translational histone modification > histone methylation > lysine methylation > class-I histone methyltransferase activities > PRC2 histone methylation complex > VRN/FIS/EMF core subcomplexes > component FIE
Identifier: 12.3.1.1.2.1.1.2
Parent bin: Chromatin organisation > post-translational histone modification > histone methylation > lysine methylation > class-I histone methyltransferase activities > PRC2 histone methylation complex > VRN/FIS/EMF core subcomplexes
